Taurine and hypotaurine metabolism - Anaerotignum sp. MB30-C6
KEGG pathway anv00430
Organism: Anaerotignum sp. MB30-C6 (Prokaryotes > Bacteria > Clostridia > Anaerotignum)
Projected from a reference pathway through KEGG orthologs, so not all of it need apply to this organism.
Class: Metabolism > Metabolism of other amino acids

[Phosphate acetyltransferase-acetate kinase pathway, acetyl-CoA => acetate (module M00579, complete in this genome)]
Step 1: Acetyl-CoA <=> Acetyl phosphate. Acetyl-CoA + Orthophosphate <=> CoA + Acetyl phosphate (R00230, EC 2.3.1.8). Catalysed by phosphate acetyltransferase: pta (RBQ60_03155).
Step 2: Acetyl phosphate <=> Acetate. ATP + Acetate <=> ADP + Acetyl phosphate (R00315, EC 2.7.2.1). Catalysed by acetate kinase: RBQ60_03160.

[Modules complete in this genome]
- Phosphate acetyltransferase-acetate kinase pathway, acetyl-CoA => acetate (M00579)
